MapMan bin: Chromatin organisation > nucleosome remodeling > SWR1 chromatin remodeling complex > component SWC6
Species: Quercus lobata
Database: MapMan bin assignment (PLAZA 5.0)
Identifier: 12.4.4.3
Parent bin: Chromatin organisation > nucleosome remodeling > SWR1 chromatin remodeling complex

Genes assigned to this bin (1):
- SEF (HIT-type Zinc finger family protein)
